A KEGG organism pathway
Organism: Acetobacterium carbinolicum (Prokaryotes > Bacteria > Clostridia > Acetobacterium)
The steps and any description are KEGG's general ones. This genome's genes are matched to them by orthology.
Only part of this genome's gene assignments is listed here.

## Reactions
5-Phospho-alpha-D-ribose 1-diphosphate + L-Glutamine => 5-Phosphoribosylamine. 5-Phosphoribosylamine + Diphosphate + L-Glutamate <=> L-Glutamine + 5-Phospho-alpha-D-ribose 1-diphosphate + H2O (R01072, EC 2.4.2.14). Catalysed by amidophosphoribosyltransferase: purF (ACIZ62_07560).
2-(Formamido)-N1-(5'-phosphoribosyl)acetamidine => Aminoimidazole ribotide. ATP + 2-(Formamido)-N1-(5'-phosphoribosyl)acetamidine <=> ADP + Orthophosphate + Aminoimidazole ribotide (R04208, EC 6.3.3.1). Catalysed by phosphoribosylformylglycinamidine cyclo-ligase: purM (ACIZ62_07565).
Xanthosine 5'-phosphate => GMP. ATP + Xanthosine 5'-phosphate + Ammonia <=> AMP + Diphosphate + GMP (R01230, EC 6.3.5.2). Catalysed by GMP synthase (glutamine-hydrolysing): guaA (ACIZ62_03015).
Xanthosine 5'-phosphate => GMP. ATP + Xanthosine 5'-phosphate + L-Glutamine + H2O <=> AMP + Diphosphate + GMP + L-Glutamate (R01231, EC 6.3.5.2). Catalysed by GMP synthase (glutamine-hydrolysing): guaA.
Hypoxanthine => IMP. IMP + Diphosphate <=> Hypoxanthine + 5-Phospho-alpha-D-ribose 1-diphosphate (R01132, EC 2.4.2.8). Catalysed by hypoxanthine phosphoribosyltransferase: hpt (ACIZ62_02890).
Xanthine => Xanthosine 5'-phosphate. Xanthosine 5'-phosphate + Diphosphate <=> Xanthine + 5-Phospho-alpha-D-ribose 1-diphosphate (R02142, EC 2.4.2.8). Catalysed by hypoxanthine phosphoribosyltransferase: hpt.
Guanine => GMP. GMP + Diphosphate <=> Guanine + 5-Phospho-alpha-D-ribose 1-diphosphate (R01229, EC 2.4.2.8). Catalysed by hypoxanthine phosphoribosyltransferase: hpt.

This pathway is Purine metabolism - Acetobacterium carbinolicum.
KEGG pathway acag00230
Class: Metabolism > Nucleotide metabolism
